# Steroid biosynthesis - Nibribacter ruber
KEGG pathway nib00100
Organism: Nibribacter ruber (Prokaryotes > Bacteria > Bacteroidota > Nibribacter)
The steps and any description are KEGG's general ones. This genome's genes are matched to them by orthology.
Class: Metabolism > Lipid metabolism

[Reactions]
* Delta7-Avenasterol => 5-Dehydroavenasterol. Delta7-Avenasterol + 2 Ferrocytochrome b5 + Oxygen + 2 H+ <=> 5-Dehydroavenasterol + 2 Ferricytochrome b5 + 2 H2O (R07486, EC 1.14.19.20). Catalysed by Delta7-sterol 5-desaturase: GU926_14685.
* Episterol => 5-Dehydroepisterol. Episterol + 2 Ferrocytochrome b5 + Oxygen + 2 H+ <=> 5-Dehydroepisterol + 2 Ferricytochrome b5 + 2 H2O (R07491, EC 1.14.19.20). Catalysed by Delta7-sterol 5-desaturase: GU926_14685.
* Lathosterol => 7-Dehydrocholesterol. Lathosterol + 2 Ferrocytochrome b5 + Oxygen + 2 H+ <=> 7-Dehydrocholesterol + 2 Ferricytochrome b5 + 2 H2O (R07215, EC 1.14.19.20). Catalysed by Delta7-sterol 5-desaturase: GU926_14685.
* Episterol => 5,7,24(28)-Ergostatrienol. Episterol + 2 Ferrocytochrome b5 + Oxygen + 2 H+ <=> 5,7,24(28)-Ergostatrienol + 2 Ferricytochrome b5 + 2 H2O (R07505). Catalysed by Delta7-sterol 5-desaturase: GU926_14685.
